Starch biosynthesis

Organism: Trifolium pratense
Source: Plant Reactome R-TPR-1119477; GO: starch biosynthetic process (GO:0019252)

Inferred computationally, by protein orthology, from the curated rice pathway; names of forms and residue numbers follow that pathway's proteins.

Parent pathway: Carbohydrate metabolism; Root gravitropism; Regulatory network of nutrient accumulation

Steps, following the curated links (steps without a link are placed after those that make their inputs):

Step 1: Glucose-6-phosphate isomerase
Inputs: Fru(6)P
Outputs: G6P
Compartment: cytosol
Where:
  Fru(6)P = beta-D-fructofuranose 6-phosphate(2-)
  G6P = alpha-D-glucose 6-phosphate(2-)

Step 2: Phosphoglucomutase
Inputs: G6P
Outputs: G1P
Compartment: cytosol
Enzyme or catalyst: phosphoglucomutase, phosphoglucomutase activity (EC 5.4.2.2)
Where:
  G1P = alpha-D-glucose 1-phosphate(2-)
  phosphoglucomutase = any of LOC123918061, Tp57577_TGAC_v2_gene17409
Follows, from another pathway: UTP--glucose-1-phosphate uridylyltransferase (in Galactose degradation II)
Next: step 7, step 3
Leads on, in another pathway, to: UTP--glucose-1-phosphate uridylyltransferase (in Galactose degradation II); alpha-D-glucose 6-phosphate <=> fructose-6-phosphate [cytosol] (in Cytosolic glycolysis); UTP--glucose-1-phosphate uridylyltransferase (in Sucrose biosynthesis)

Step 3: Glucose-1-phosphate adenylyltransferase (amyloplast)
Inputs: G1P + ATP + H+
Outputs: PPi + ADP-alpha-D-glucose
Compartment: amyloplast
Enzyme or catalyst: AGPase-amyloplast-located, glucose-1-phosphate adenylyltransferase activity (EC 2.7.7.27)
Where:
  ADP-alpha-D-glucose = ADP alpha-D-glucoside
  AGPase-amyloplast-located = complex of 2 Homologues of AGPS1, 2 AGPL
  Homologues of AGPS1 = any of Tp57577_TGAC_v2_gene1271, LOC123911224
  AGPL = any of Tp57577_TGAC_v2_gene37065, Homologues of AGPL3
  Homologues of AGPL3 = any of LOC123899214, LOC123895704, LOC123914005

Step 4: Starch synthase (amyloplast)
Inputs: ADP-alpha-D-glucose + (1,4-alpha-glycosyl)n
Outputs: (1,4-alpha-glycosyl)n + ADP + H+
Compartment: amyloplast
Enzyme or catalyst: soluble Starch Synthase (SSs), alpha-1,4-glucan glucosyltransferase (ADP-glucose donor) activity (EC 2.4.1.21)
Where:
  (1,4-alpha-glycosyl)n = (1->4)-alpha-D-glucan
  soluble Starch Synthase (SSs) = any of LOC123897734, Tp57577_TGAC_v2_gene8813, Tp57577_TGAC_v2_gene4839, Tp57577_TGAC_v2_gene19389, soluble Starch Synthase (SSIIIA/SSIII-2) (LOC123897734)
Next: step 5

Step 5: Amylopectin formation is catalyzed by the starch branching enzyme (SBE), starch de-branching (DBE) enzymes/Isoamylase (ISA), and pullulanase.
Inputs: (1,4-alpha-glycosyl)n
Outputs: amylopectin
Compartment: amyloplast
Enzyme or catalyst: SBE and DBE enzymes, 1,4-alpha-glucan branching enzyme activity (EC 2.4.1.18)
Where:
  SBE and DBE enzymes = any of Tp57577_TGAC_v2_gene19537, Tp57577_TGAC_v2_gene14440, SBE1 (LOC123899288), ISA2 (Tp57577_TGAC_v2_gene18118), ISA3 (Tp57577_TGAC_v2_gene24224), LOC123909151

Step 6: Amylose biosynthesis by Granule-Bound Starch Synthase (GBSS)
Inputs: ADP-alpha-D-glucose + (1,4-alpha-glycosyl)n
Outputs: amylose + ADP + H+
Compartment: amyloplast
Enzyme or catalyst: granule-bound Starch Synthase (GBSS), alpha-1,4-glucan glucosyltransferase (ADP-glucose donor) activity (EC 2.4.1.21)
Where:
  granule-bound Starch Synthase (GBSS) = any of Homologues of granule-bound starch synthase 1 (GBSSI, or Waxy), Homologues of granule-bound starch synthase II (GBSSII)
  Homologues of granule-bound starch synthase 1 (GBSSI, or Waxy) = any of granule-bound starch synthase 1 (GBSSI, or Waxy) (LOC123909948), granule-bound starch synthase 1 (GBSSI, or Waxy) (Tp57577_TGAC_v2_gene19833)
  Homologues of granule-bound starch synthase II (GBSSII) = any of LOC123909948, Tp57577_TGAC_v2_gene19833

Step 7: ADP-glucose pyrophosphorylase (AGPase)
Inputs: G1P + H+ + ATP
Outputs: ADP-D-glucose + PPi
Compartment: cytosol
Enzyme or catalyst: AGPase-cytosolic, glucose-1-phosphate adenylyltransferase activity (EC 2.7.7.27)
Where:
  ADP-D-glucose = ADP alpha-D-glucoside
  AGPase-cytosolic = complex of 2 Homologues of AGPL2, 2 Homologues of AGPS2
  Homologues of AGPL2 = any of LOC123899214, LOC123895704, LOC123914005
  Homologues of AGPS2 = any of Tp57577_TGAC_v2_gene1271, LOC123911224

Step 8: Phosphoglucomutase (plastid stroma)
Inputs: G6P
Outputs: G1P
Compartment: amyloplast
Enzyme or catalyst: phosphoglucomutase, phosphoglucomutase activity (EC 5.4.2.2)
Follows, from another pathway: UTP--glucose-1-phosphate uridylyltransferase (in Galactose degradation II)

Genes (22): LOC123895704, LOC123897734, LOC123899214, LOC123899288, LOC123909151, LOC123909948, LOC123911224, LOC123914005, LOC123918061, Tp57577_TGAC_v2_gene1271, Tp57577_TGAC_v2_gene14440, Tp57577_TGAC_v2_gene17409, Tp57577_TGAC_v2_gene18118, Tp57577_TGAC_v2_gene1920, Tp57577_TGAC_v2_gene19389, Tp57577_TGAC_v2_gene19537, Tp57577_TGAC_v2_gene19833, Tp57577_TGAC_v2_gene24224, Tp57577_TGAC_v2_gene37065, Tp57577_TGAC_v2_gene38283, Tp57577_TGAC_v2_gene4839, Tp57577_TGAC_v2_gene8813